Organism: Equus caballus

Receptors in cell-cell communication lists:
- DAG1: listed by ConnectomeDB2025; inferred from the human pair; PMID 16709410
- ITGA3: listed by ConnectomeDB2025; inferred from the human pair; PMID 9624186
- ITGA6: listed by ConnectomeDB2025; inferred from the human pair; PMID 10585296, 16413178, 7699012
- ITGA7: listed by ConnectomeDB2025; inferred from the human pair; PMID 11278916, 16413178
- ITGB1: listed by ConnectomeDB2025; inferred from the human pair; PMID 10585296, 11278916, 16413178, 9624186
- ITGB4: listed by ConnectomeDB2025; inferred from the human pair; PMID 7699012
- PTPRF: listed by ConnectomeDB2025; inferred from the human pair; PMID 9647658

Ligand: LAMC1